Transport, periplasmatic in Paludibacter propionicigenes WB4 (part 2 of 4)
Subsystem of AGORA2 Paludibacter propionicigenes WB4, a genome-scale metabolic model of Paludibacter propionicigenes WB4, version 2.01. It holds 799 reactions.
Reactions are grouped by the subsystem they have in other AGORA2 strains.

187. atorvastatin-acyl-glucuronide / G2 diffusion extracellular to periplasm
   atorvastatin-acyl-glucuronide / G2 [extracellular] <=> atorvastatin-acyl-glucuronide / G2 [periplasm]

188. Glucuronate transport in via proton symport atorvastatin-acyl-glucuronide / G2, periplasmatic
   atorvastatin-acyl-glucuronide / G2 [periplasm] + H+ [periplasm] => atorvastatin-acyl-glucuronide / G2 [cytoplasm] + H+ [cytoplasm]

189. atorvastatin-ether-glucuronide -G1 diffusion extracellular to periplasm
   atorvastatin-ether-glucuronide -G1 [extracellular] <=> atorvastatin-ether-glucuronide -G1 [periplasm]

190. Glucuronate transport in via proton symport atorvastatin-ether-glucuronide -G1, periplasmatic
   atorvastatin-ether-glucuronide -G1 [periplasm] + H+ [periplasm] => atorvastatin-ether-glucuronide -G1 [cytoplasm] + H+ [cytoplasm]

191. atorvastatin-lactone-ether-glucuronide / G3 diffusion extracellular to periplasm
   atorvastatin-lactone-ether-glucuronide / G3 [extracellular] <=> atorvastatin-lactone-ether-glucuronide / G3 [periplasm]

192. Glucuronate transport in via proton symport atorvastatin-lactone-ether-glucuronide / G3, periplasmatic
   atorvastatin-lactone-ether-glucuronide / G3 [periplasm] + H+ [periplasm] => atorvastatin-lactone-ether-glucuronide / G3 [cytoplasm] + H+ [cytoplasm]

193. beta-glucuronidase reaction product export atorvastatin-lactone, periplasmatic
   atorvastatin-lactone [cytoplasm] => atorvastatin-lactone [periplasm]

194. atorvastatin-lactone diffusion extracellular to periplasm
   atorvastatin-lactone [extracellular] <=> atorvastatin-lactone [periplasm]

195. Bis-(P-Hydroxy-Phenyl)-Pyridyl-2-Methane Glucuronide diffusion extracellular to periplasm
   Bis-(P-Hydroxy-Phenyl)-Pyridyl-2-Methane Glucuronide [extracellular] <=> Bis-(P-Hydroxy-Phenyl)-Pyridyl-2-Methane Glucuronide [periplasm]

196. Glucuronate transport in via proton symport Bis-(P-Hydroxy-Phenyl)-Pyridyl-2-Methane Glucuronide, periplasmatic
   Bis-(P-Hydroxy-Phenyl)-Pyridyl-2-Methane Glucuronide [periplasm] + H+ [periplasm] => Bis-(P-Hydroxy-Phenyl)-Pyridyl-2-Methane Glucuronide [cytoplasm] + H+ [cytoplasm]

197. beta-glucuronidase reaction product export (Bis-(P-Hydroxyphenyl)-Pyridyl-2-Methane, periplasmatic
   (Bis-(P-Hydroxyphenyl)-Pyridyl-2-Methane [cytoplasm] => (Bis-(P-Hydroxyphenyl)-Pyridyl-2-Methane [periplasm]

198. (Bis-(P-Hydroxyphenyl)-Pyridyl-2-Methane diffusion extracellular to periplasm
   (Bis-(P-Hydroxyphenyl)-Pyridyl-2-Methane [extracellular] <=> (Bis-(P-Hydroxyphenyl)-Pyridyl-2-Methane [periplasm]

199. beta-glucuronidase reaction product export BILR 355, periplasmatic
   BILR 355 [cytoplasm] => BILR 355 [periplasm]

200. BILR 355 diffusion extracellular to periplasm
   BILR 355 [extracellular] <=> BILR 355 [periplasm]

201. BILR M10 diffusion extracellular to periplasm
   BILR M10 [extracellular] <=> BILR M10 [periplasm]

202. Glucuronate transport in via proton symport BILR M10, periplasmatic
   BILR M10 [periplasm] + H+ [periplasm] => BILR M10 [cytoplasm] + H+ [cytoplasm]

203. BILR M12 diffusion extracellular to periplasm
   BILR M12 [extracellular] <=> BILR M12 [periplasm]

204. Glucuronate transport in via proton symport BILR M12, periplasmatic
   BILR M12 [periplasm] + H+ [periplasm] => BILR M12 [cytoplasm] + H+ [cytoplasm]

205. beta-glucuronidase reaction product export BILR M14, periplasmatic
   BILR M14 [cytoplasm] => BILR M14 [periplasm]

206. BILR M14 diffusion extracellular to periplasm
   BILR M14 [extracellular] <=> BILR M14 [periplasm]

207. BILR M15 diffusion extracellular to periplasm
   BILR M15 [extracellular] <=> BILR M15 [periplasm]

208. Glucuronate transport in via proton symport BILR M15, periplasmatic
   BILR M15 [periplasm] + H+ [periplasm] => BILR M15 [cytoplasm] + H+ [cytoplasm]

209. BILR M16 diffusion extracellular to periplasm
   BILR M16 [extracellular] <=> BILR M16 [periplasm]

210. Glucuronate transport in via proton symport BILR M16, periplasmatic
   BILR M16 [periplasm] + H+ [periplasm] => BILR M16 [cytoplasm] + H+ [cytoplasm]

211. beta-glucuronidase reaction product export BILR M7, periplasmatic
   BILR M7 [cytoplasm] => BILR M7 [periplasm]

212. BILR M7 diffusion extracellular to periplasm
   BILR M7 [extracellular] <=> BILR M7 [periplasm]

213. Brivudine diffusion extracellular to periplasm
   Brivudine [extracellular] <=> Brivudine [periplasm]

214. Brivudine transport in via proton symport, periplasmatic
   Brivudine [periplasm] + H+ [periplasm] => Brivudine [cytoplasm] + H+ [cytoplasm]

215. Bosentan Glucuronide diffusion extracellular to periplasm
   Bosentan Glucuronide [extracellular] <=> Bosentan Glucuronide [periplasm]

216. Glucuronate transport in via proton symport Bosentan Glucuronide, periplasmatic
   Bosentan Glucuronide [periplasm] + H+ [periplasm] => Bosentan Glucuronide [cytoplasm] + H+ [cytoplasm]

217. beta-glucuronidase reaction product export Bosentan, periplasmatic
   Bosentan [cytoplasm] => Bosentan [periplasm]

218. Bosentan diffusion extracellular to periplasm
   Bosentan [extracellular] <=> Bosentan [periplasm]

219. (E)-5-(2-Bromovinyl)Uracil export, periplasmatic
   (E)-5-(2-Bromovinyl)Uracil [cytoplasm] => (E)-5-(2-Bromovinyl)Uracil [periplasm]

220. (E)-5-(2-Bromovinyl)Uracil diffusion extracellular to periplasm
   (E)-5-(2-Bromovinyl)Uracil [extracellular] <=> (E)-5-(2-Bromovinyl)Uracil [periplasm]

221. Benzoic Acid Glucuronide diffusion extracellular to periplasm
   Benzoic Acid Glucuronide [extracellular] <=> Benzoic Acid Glucuronide [periplasm]

222. Glucuronate transport in via proton symport Benzoic Acid Glucuronide, periplasmatic
   Benzoic Acid Glucuronide [periplasm] + H+ [periplasm] => Benzoic Acid Glucuronide [cytoplasm] + H+ [cytoplasm]

223. beta-glucuronidase reaction product export Benzoate, periplasmatic
   benzoate [cytoplasm] => benzoate [periplasm]

224. benzoate diffusion extracellular to periplasm
   benzoate [extracellular] <=> benzoate [periplasm]

225. calcium(2+) diffusion extracellular to periplasm, EC 3.6.3.8
   calcium(2+) [extracellular] <=> calcium(2+) [periplasm]

226. citrate-ca2[c]:H+ symporter, periplasmatic
   calcium(2+) [periplasm] + Citrate [periplasm] + H+ [periplasm] <=> calcium(2+) [cytoplasm] + Citrate [cytoplasm] + H+ [cytoplasm]

227. S-carboxy ibuprofen glucuronide diffusion extracellular to periplasm
   S-carboxy ibuprofen glucuronide [extracellular] <=> S-carboxy ibuprofen glucuronide [periplasm]

228. Glucuronate transport in via proton symport (in),S-carboxy ibuprofen glucuronide, periplasmatic
   S-carboxy ibuprofen glucuronide [periplasm] + H+ [periplasm] => S-carboxy ibuprofen glucuronide [cytoplasm] + H+ [cytoplasm]

229. beta-glucuronidase reaction product export,S-carboxy ibuprofen, periplasmatic
   S-carboxy ibuprofen [cytoplasm] => S-carboxy ibuprofen [periplasm]

230. S-carboxy ibuprofen diffusion extracellular to periplasm
   S-carboxy ibuprofen [extracellular] <=> S-carboxy ibuprofen [periplasm]

231. Cob(I)alamin diffusion extracellular to periplasm
   Cob(I)alamin [extracellular] <=> Cob(I)alamin [periplasm]

232. Cob(1)alamin transport via ABC system, periplasmatic, EC 3.6.3.33
   ATP [cytoplasm] + Cob(I)alamin [periplasm] + H2O [cytoplasm] => ADP [cytoplasm] + Cob(I)alamin [cytoplasm] + H+ [cytoplasm] + phosphate [cytoplasm]

233. Cob(II)alamin diffusion extracellular to periplasm
   Cob(II)alamin [extracellular] <=> Cob(II)alamin [periplasm]

234. Cob(II)alamin transport via ABC system, periplasmatic
   ATP [cytoplasm] + Cob(II)alamin [periplasm] + H2O [cytoplasm] => ADP [cytoplasm] + Cob(II)alamin [cytoplasm] + H+ [cytoplasm] + phosphate [cytoplasm]

235. Carbamazepine Glucuronide diffusion extracellular to periplasm
   Carbamazepine Glucuronide [extracellular] <=> Carbamazepine Glucuronide [periplasm]

236. Glucuronate transport in via proton symport Carbamazepine Glucuronide, periplasmatic
   Carbamazepine Glucuronide [periplasm] + H+ [periplasm] => Carbamazepine Glucuronide [cytoplasm] + H+ [cytoplasm]

237. beta-glucuronidase reaction product export Carbamazepine, periplasmatic
   Carbamazepine [cytoplasm] => Carbamazepine [periplasm]

238. Carbamazepine diffusion extracellular to periplasm
   Carbamazepine [extracellular] <=> Carbamazepine [periplasm]

239. cadmium transport out via ABC system, periplasmatic
   ATP [cytoplasm] + Cadmium [cytoplasm] + H2O [cytoplasm] => ADP [cytoplasm] + Cadmium [periplasm] + H+ [cytoplasm] + phosphate [cytoplasm]

240. cadmium transport out via antiport, reversible, periplasmatic
   Cadmium [cytoplasm] + H+ [periplasm] + potassium [periplasm] <=> Cadmium [periplasm] + H+ [cytoplasm] + potassium [cytoplasm]

241. Cadmium diffusion extracellular to periplasm
   Cadmium [extracellular] <=> Cadmium [periplasm]

242. potassium transport via uniport reversible (facilitated diffusion), periplasmatic
   potassium [periplasm] <=> potassium [cytoplasm]

243. ZN2t4, periplasmatic
   H+ [periplasm] + potassium [periplasm] + Zinc [cytoplasm] <=> H+ [cytoplasm] + potassium [cytoplasm] + Zinc [periplasm]

244. Zinc diffusion extracellular to periplasm
   Zinc [extracellular] <=> Zinc [periplasm]

245. CD6168 Glucuronide diffusion extracellular to periplasm
   CD6168 Glucuronide [extracellular] <=> CD6168 Glucuronide [periplasm]

246. Glucuronate transport in via proton symport CD6168 Glucuronide, periplasmatic
   CD6168 Glucuronide [periplasm] + H+ [periplasm] => CD6168 Glucuronide [cytoplasm] + H+ [cytoplasm]

247. beta-glucuronidase reaction product export CD6168, periplasmatic
   CD6168 [cytoplasm] => CD6168 [periplasm]

248. CD6168 diffusion extracellular to periplasm
   CD6168 [extracellular] <=> CD6168 [periplasm]

249. cellobiose diffusion extracellular to periplasm
   cellobiose [extracellular] <=> cellobiose [periplasm]

250. Cellobiose transport via ATP transporter, periplasmatic
   ATP [cytoplasm] + cellobiose [periplasm] + H2O [cytoplasm] => ADP [cytoplasm] + cellobiose [cytoplasm] + H+ [cytoplasm] + phosphate [cytoplasm]

251. Chloramphenicol 3-Glucuronide diffusion extracellular to periplasm
   Chloramphenicol 3-Glucuronide [extracellular] <=> Chloramphenicol 3-Glucuronide [periplasm]

252. Glucuronate transport in via proton symport Chloramphenicol 3-Glucuronide, periplasmatic
   Chloramphenicol 3-Glucuronide [periplasm] + H+ [periplasm] => Chloramphenicol 3-Glucuronide [cytoplasm] + H+ [cytoplasm]

253. beta-glucuronidase reaction product export Chloramphenicol, periplasmatic
   Chloramphenicol [cytoplasm] => Chloramphenicol [periplasm]

254. Chloramphenicol diffusion extracellular to periplasm
   Chloramphenicol [extracellular] <=> Chloramphenicol [periplasm]

255. Citrate diffusion extracellular to periplasm
   Citrate [extracellular] <=> Citrate [periplasm]

256. Carboxycelecoxib Glucuronide diffusion extracellular to periplasm
   Carboxycelecoxib Glucuronide [extracellular] <=> Carboxycelecoxib Glucuronide [periplasm]

257. Glucuronate transport in via proton symport Carboxycelecoxib Glucuronide, periplasmatic
   Carboxycelecoxib Glucuronide [periplasm] + H+ [periplasm] => Carboxycelecoxib Glucuronide [cytoplasm] + H+ [cytoplasm]

258. beta-glucuronidase reaction product export Carboxycelecoxib, periplasmatic
   Carboxycelecoxib [cytoplasm] => Carboxycelecoxib [periplasm]

259. Carboxycelecoxib diffusion extracellular to periplasm
   Carboxycelecoxib [extracellular] <=> Carboxycelecoxib [periplasm]

260. Celecoxib Glucuronide diffusion extracellular to periplasm
   Celecoxib Glucuronide [extracellular] <=> Celecoxib Glucuronide [periplasm]

261. Glucuronate transport in via proton symport Celecoxib Glucuronide, periplasmatic
   Celecoxib Glucuronide [periplasm] + H+ [periplasm] => Celecoxib Glucuronide [cytoplasm] + H+ [cytoplasm]

262. beta-glucuronidase reaction product export Celecoxib, periplasmatic
   Celecoxib [cytoplasm] => Celecoxib [periplasm]

263. Celecoxib diffusion extracellular to periplasm
   Celecoxib [extracellular] <=> Celecoxib [periplasm]

264. beta-glucuronidase reaction product export Clopidogrel Carboxylic Acid, periplasmatic
   Clopidogrel Carboxylic Acid [cytoplasm] => Clopidogrel Carboxylic Acid [periplasm]

265. Clopidogrel Carboxylic Acid diffusion extracellular to periplasm
   Clopidogrel Carboxylic Acid [extracellular] <=> Clopidogrel Carboxylic Acid [periplasm]

266. Clopidogrel Acyl-Beta-D-Glucuronide diffusion extracellular to periplasm
   Clopidogrel Acyl-Beta-D-Glucuronide [extracellular] <=> Clopidogrel Acyl-Beta-D-Glucuronide [periplasm]

267. Glucuronate transport in via proton symport Clopidogrel Acyl-Beta-D-Glucuronide, periplasmatic
   Clopidogrel Acyl-Beta-D-Glucuronide [periplasm] + H+ [periplasm] => Clopidogrel Acyl-Beta-D-Glucuronide [cytoplasm] + H+ [cytoplasm]

268. Chloride diffusion extracellular to periplasm
   Chloride [extracellular] <=> Chloride [periplasm]

269. Major Facilitator(MFS) TCDB:2.A.1.14.6, periplasmatic
   Chloride [periplasm] <=> Chloride [cytoplasm]

270. carbon dioxide diffusion extracellular to periplasm
   CO2 [extracellular] <=> CO2 [periplasm]

271. CO2 Transporter via Diffusion, periplasmatic
   CO2 [periplasm] <=> CO2 [cytoplasm]

272. Co2+ diffusion extracellular to periplasm
   Co2+ [extracellular] <=> Co2+ [periplasm]

273. cobalt transport in/out via permease (no H+), periplasmatic
   Co2+ [cytoplasm] <=> Co2+ [periplasm]

274. beta-glucuronidase reaction product export cerivastatin-M1, periplasmatic
   cerivastatin-M1 [cytoplasm] => cerivastatin-M1 [periplasm]

275. cerivastatin-M1 diffusion extracellular to periplasm
   cerivastatin-M1 [extracellular] <=> cerivastatin-M1 [periplasm]

276. beta-glucuronidase reaction product export cerivastatin-M23, periplasmatic
   cerivastatin-M23 [cytoplasm] => cerivastatin-M23 [periplasm]

277. cerivastatin-M23 diffusion extracellular to periplasm
   cerivastatin-M23 [extracellular] <=> cerivastatin-M23 [periplasm]

278. Cu2+ diffusion extracellular to periplasm
   Cu2+ [extracellular] <=> Cu2+ [periplasm]

279. Copper transport via ABC system, periplasmatic
   ATP [cytoplasm] + Cu2+ [periplasm] + H2O [cytoplasm] => ADP [cytoplasm] + Cu2+ [cytoplasm] + H+ [cytoplasm] + phosphate [cytoplasm]

280. Copper export via ATPase, periplasmatic
   ATP [cytoplasm] + Cu2+ [cytoplasm] + H2O [cytoplasm] => ADP [cytoplasm] + Cu2+ [periplasm] + H+ [cytoplasm] + phosphate [cytoplasm]

281. cerivastatin-M1-glucuronide diffusion extracellular to periplasm
   cerivastatin-M1-glucuronide [extracellular] <=> cerivastatin-M1-glucuronide [periplasm]

282. Glucuronate transport in via proton symport cerivastatin-M1-glucuronide, periplasmatic
   cerivastatin-M1-glucuronide [periplasm] + H+ [periplasm] => cerivastatin-M1-glucuronide [cytoplasm] + H+ [cytoplasm]

283. cerivastatin-M23-glucuronide diffusion extracellular to periplasm
   cerivastatin-M23-glucuronide [extracellular] <=> cerivastatin-M23-glucuronide [periplasm]

284. Glucuronate transport in via proton symport cerivastatin-M23-glucuronide, periplasmatic
   cerivastatin-M23-glucuronide [periplasm] + H+ [periplasm] => cerivastatin-M23-glucuronide [cytoplasm] + H+ [cytoplasm]

285. Cytidine diffusion extracellular to periplasm
   Cytidine [extracellular] <=> Cytidine [periplasm]

286. Cytidine Transport in via Proton Symport, Reversible, periplasmatic
   Cytidine [periplasm] + H+ [periplasm] <=> Cytidine [cytoplasm] + H+ [cytoplasm]

287. Deaminated Amiodarone Glucuronide (M14) diffusion extracellular to periplasm
   Deaminated Amiodarone Glucuronide (M14) [extracellular] <=> Deaminated Amiodarone Glucuronide (M14) [periplasm]

288. Glucuronate transport in via proton symport Deaminated Amiodarone Glucuronide (M14), periplasmatic
   Deaminated Amiodarone Glucuronide (M14) [periplasm] + H+ [periplasm] => Deaminated Amiodarone Glucuronide (M14) [cytoplasm] + H+ [cytoplasm]

289. beta-glucuronidase reaction product export Deaminated Amiodarone (M5), periplasmatic
   Deaminated Amiodarone (M5) [cytoplasm] => Deaminated Amiodarone (M5) [periplasm]

290. Deaminated Amiodarone (M5) diffusion extracellular to periplasm
   Deaminated Amiodarone (M5) [extracellular] <=> Deaminated Amiodarone (M5) [periplasm]

291. 2-deoxyadenosine diffusion extracellular to periplasm
   2-deoxyadenosine [extracellular] <=> 2-deoxyadenosine [periplasm]

292. deoxyadenosine transport in via proton symport reversible, periplasmatic
   2-deoxyadenosine [periplasm] + H+ [periplasm] <=> 2-deoxyadenosine [cytoplasm] + H+ [cytoplasm]

293. Diclofenac Acyl Glucuronide diffusion extracellular to periplasm
   Diclofenac Acyl Glucuronide [extracellular] <=> Diclofenac Acyl Glucuronide [periplasm]

294. Glucuronate transport in via proton symport Diclofenac Acyl Glucuronide, periplasmatic
   Diclofenac Acyl Glucuronide [periplasm] + H+ [periplasm] => Diclofenac Acyl Glucuronide [cytoplasm] + H+ [cytoplasm]

295. beta-glucuronidase reaction product export Diclofenac, periplasmatic
   Diclofenac [cytoplasm] => Diclofenac [periplasm]

296. Diclofenac diffusion extracellular to periplasm
   Diclofenac [extracellular] <=> Diclofenac [periplasm]

297. Deoxycytidine diffusion extracellular to periplasm
   Deoxycytidine [extracellular] <=> Deoxycytidine [periplasm]

298. deoxycytidine transport in via proton symport reversible, periplasmatic
   Deoxycytidine [periplasm] + H+ [periplasm] <=> Deoxycytidine [cytoplasm] + H+ [cytoplasm]

299. Di-N-Desethylamiodarone Glucuronide Conjugate (DDEA_Glc)  diffusion extracellular to periplasm
   Di-N-Desethylamiodarone Glucuronide Conjugate (DDEA_Glc) [extracellular] <=> Di-N-Desethylamiodarone Glucuronide Conjugate (DDEA_Glc) [periplasm]

300. Glucuronate transport in via proton symport Di-N-Desethylamiodarone Glucuronide Conjugate (DDEA_Glc), periplasmatic
   Di-N-Desethylamiodarone Glucuronide Conjugate (DDEA_Glc) [periplasm] + H+ [periplasm] => Di-N-Desethylamiodarone Glucuronide Conjugate (DDEA_Glc) [cytoplasm] + H+ [cytoplasm]

301. beta-glucuronidase reaction product export Di-N-Desethylamiodarone (DDEA), periplasmatic
   Di-N-Desethylamiodarone (DDEA) [cytoplasm] => Di-N-Desethylamiodarone (DDEA) [periplasm]

302. Di-N-Desethylamiodarone (DDEA)  diffusion extracellular to periplasm
   Di-N-Desethylamiodarone (DDEA) [extracellular] <=> Di-N-Desethylamiodarone (DDEA) [periplasm]

303. Desmethylastemozole Glucuronide diffusion extracellular to periplasm
   Desmethylastemozole Glucuronide [extracellular] <=> Desmethylastemozole Glucuronide [periplasm]

304. Glucuronate transport in via proton symport Desmethylastemozole Glucuronide, periplasmatic
   Desmethylastemozole Glucuronide [periplasm] + H+ [periplasm] => Desmethylastemozole Glucuronide [cytoplasm] + H+ [cytoplasm]

305. beta-glucuronidase reaction product export Desmethylastemizole, periplasmatic
   Desmethylastemizole [cytoplasm] => Desmethylastemizole [periplasm]

306. Desmethylastemizole diffusion extracellular to periplasm
   Desmethylastemizole [extracellular] <=> Desmethylastemizole [periplasm]

307. Gemcitabine diffusion extracellular to periplasm
   Gemcitabine [extracellular] <=> Gemcitabine [periplasm]

308. Gemcitabine (2,2-difluorodeoxycytidine) Purine nucleoside ABC transporter, periplasmatic
   ATP [cytoplasm] + Gemcitabine [periplasm] + H2O [cytoplasm] => ADP [cytoplasm] + Gemcitabine [cytoplasm] + H+ [cytoplasm] + phosphate [cytoplasm]

309. 2,2-Difluorodeoxyuridine export, periplasmatic
   2,2-Difluorodeoxyuridine [cytoplasm] => 2,2-Difluorodeoxyuridine [periplasm]

310. 2,2-Difluorodeoxyuridine diffusion extracellular to periplasm
   2,2-Difluorodeoxyuridine [extracellular] <=> 2,2-Difluorodeoxyuridine [periplasm]

311. Deoxyguanosine diffusion extracellular to periplasm
   Deoxyguanosine [extracellular] <=> Deoxyguanosine [periplasm]

312. deoxyguanosine transport in via proton symport, periplasmatic
   Deoxyguanosine [periplasm] + H+ [periplasm] => Deoxyguanosine [cytoplasm] + H+ [cytoplasm]

313. Digoxin 16-Glucuronide diffusion extracellular to periplasm
   Digoxin 16-Glucuronide [extracellular] <=> Digoxin 16-Glucuronide [periplasm]

314. Glucuronate transport in via proton symport Digoxin 16-Glucuronide, periplasmatic
   Digoxin 16-Glucuronide [periplasm] + H+ [periplasm] => Digoxin 16-Glucuronide [cytoplasm] + H+ [cytoplasm]

315. beta-glucuronidase reaction product export Digoxin, periplasmatic
   Digoxin [cytoplasm] => Digoxin [periplasm]

316. Digoxin diffusion extracellular to periplasm
   Digoxin [extracellular] <=> Digoxin [periplasm]

317. Deoxyinosine diffusion extracellular to periplasm
   Deoxyinosine [extracellular] <=> Deoxyinosine [periplasm]

318. deoxyinosine transport in via proton symport, periplasmatic
   Deoxyinosine [periplasm] + H+ [periplasm] => Deoxyinosine [cytoplasm] + H+ [cytoplasm]

319. Deleobuvir Glucuronide diffusion extracellular to periplasm
   Deleobuvir Glucuronide [extracellular] <=> Deleobuvir Glucuronide [periplasm]

320. Glucuronate transport in via proton symport Deleobuvir Glucuronide, periplasmatic
   Deleobuvir Glucuronide [periplasm] + H+ [periplasm] => Deleobuvir Glucuronide [cytoplasm] + H+ [cytoplasm]

321. beta-glucuronidase reaction product export Deleobuvir, periplasmatic
   Deleobuvir [cytoplasm] => Deleobuvir [periplasm]

322. Deleobuvir diffusion extracellular to periplasm
   Deleobuvir [extracellular] <=> Deleobuvir [periplasm]

323. beta-glucuronidase reaction product export 5-O-Desmethyl Donepezil, periplasmatic
   5-O-Desmethyl Donepezil [cytoplasm] => 5-O-Desmethyl Donepezil [periplasm]

324. 5-O-Desmethyl Donepezil diffusion extracellular to periplasm
   5-O-Desmethyl Donepezil [extracellular] <=> 5-O-Desmethyl Donepezil [periplasm]

325. beta-glucuronidase reaction product export 6-O-Desmethyldonepezil, periplasmatic
   6-O-Desmethyldonepezil [cytoplasm] => 6-O-Desmethyldonepezil [periplasm]

326. 6-O-Desmethyldonepezil diffusion extracellular to periplasm
   6-O-Desmethyldonepezil [extracellular] <=> 6-O-Desmethyldonepezil [periplasm]

327. Donepezil Metabolite M11 diffusion extracellular to periplasm
   Donepezil Metabolite M11 [extracellular] <=> Donepezil Metabolite M11 [periplasm]

328. Glucuronate transport in via proton symport Donepezil Metabolite M11, periplasmatic
   Donepezil Metabolite M11 [periplasm] + H+ [periplasm] => Donepezil Metabolite M11 [cytoplasm] + H+ [cytoplasm]

329. Donepezil Metabolite M12 diffusion extracellular to periplasm
   Donepezil Metabolite M12 [extracellular] <=> Donepezil Metabolite M12 [periplasm]

330. Glucuronate transport in via proton symport Donepezil Metabolite M12, periplasmatic
   Donepezil Metabolite M12 [periplasm] + H+ [periplasm] => Donepezil Metabolite M12 [cytoplasm] + H+ [cytoplasm]

331. Donepezil Metabolite M13 diffusion extracellular to periplasm
   Donepezil Metabolite M13 [extracellular] <=> Donepezil Metabolite M13 [periplasm]

332. Glucuronate transport in via proton symport Donepezil Metabolite M13, periplasmatic
   Donepezil Metabolite M13 [periplasm] + H+ [periplasm] => Donepezil Metabolite M13 [cytoplasm] + H+ [cytoplasm]

333. Donepezil Metabolite M14 diffusion extracellular to periplasm
   Donepezil Metabolite M14 [extracellular] <=> Donepezil Metabolite M14 [periplasm]

334. Glucuronate transport in via proton symport Donepezil Metabolite M14, periplasmatic
   Donepezil Metabolite M14 [periplasm] + H+ [periplasm] => Donepezil Metabolite M14 [cytoplasm] + H+ [cytoplasm]

335. beta-glucuronidase reaction product export Donepezil Metabolite M9, periplasmatic
   Donepezil Metabolite M9 [cytoplasm] => Donepezil Metabolite M9 [periplasm]

336. Donepezil Metabolite M9 diffusion extracellular to periplasm
   Donepezil Metabolite M9 [extracellular] <=> Donepezil Metabolite M9 [periplasm]

337. Etravarine Dihydroxylated Glucuronide diffusion extracellular to periplasm
   Etravarine Dihydroxylated Glucuronide [extracellular] <=> Etravarine Dihydroxylated Glucuronide [periplasm]

338. Glucuronate transport in via proton symport Etravarine Dihydroxylated Glucuronide, periplasmatic
   Etravarine Dihydroxylated Glucuronide [periplasm] + H+ [periplasm] => Etravarine Dihydroxylated Glucuronide [cytoplasm] + H+ [cytoplasm]

339. beta-glucuronidase reaction product export Etravarine Dihydroxylated (M4  M5  M6), periplasmatic
   Etravarine Dihydroxylated (M4, M5, M6) [cytoplasm] => Etravarine Dihydroxylated (M4, M5, M6) [periplasm]

340. Etravarine Dihydroxylated (M4, M5, M6) diffusion extracellular to periplasm
   Etravarine Dihydroxylated (M4, M5, M6) [extracellular] <=> Etravarine Dihydroxylated (M4, M5, M6) [periplasm]

341. Dihydroxyvoriconazole Glucuronide diffusion extracellular to periplasm
   Dihydroxyvoriconazole Glucuronide [extracellular] <=> Dihydroxyvoriconazole Glucuronide [periplasm]

342. Glucuronate transport in via proton symport Dihydroxyvoriconazole Glucuronide, periplasmatic
   Dihydroxyvoriconazole Glucuronide [periplasm] + H+ [periplasm] => Dihydroxyvoriconazole Glucuronide [cytoplasm] + H+ [cytoplasm]

343. beta-glucuronidase reaction product export Dihydroxyvoriconazole, periplasmatic
   Dihydroxyvoriconazole [cytoplasm] => Dihydroxyvoriconazole [periplasm]

344. Dihydroxyvoriconazole diffusion extracellular to periplasm
   Dihydroxyvoriconazole [extracellular] <=> Dihydroxyvoriconazole [periplasm]

345. Deoxyuridine diffusion extracellular to periplasm
   Deoxyuridine [extracellular] <=> Deoxyuridine [periplasm]

346. deoxyuridine transport in via proton symport, periplasmatic
   Deoxyuridine [periplasm] + H+ [periplasm] => Deoxyuridine [cytoplasm] + H+ [cytoplasm]

347. Dextrorphan O-Glucuronide diffusion extracellular to periplasm
   Dextrorphan O-Glucuronide [extracellular] <=> Dextrorphan O-Glucuronide [periplasm]

348. Glucuronate transport in via proton symport Dextrorphan O-Glucuronide, periplasmatic
   Dextrorphan O-Glucuronide [periplasm] + H+ [periplasm] => Dextrorphan O-Glucuronide [cytoplasm] + H+ [cytoplasm]

349. beta-glucuronidase reaction product export Dextrorphan, periplasmatic
   Dextrorphan [cytoplasm] => Dextrorphan [periplasm]

350. Dextrorphan diffusion extracellular to periplasm
   Dextrorphan [extracellular] <=> Dextrorphan [periplasm]

351. Efavirenz Glucuronide diffusion extracellular to periplasm
   Efavirenz Glucuronide [extracellular] <=> Efavirenz Glucuronide [periplasm]

352. Glucuronate transport in via proton symport Efavirenz Glucuronide, periplasmatic
   Efavirenz Glucuronide [periplasm] + H+ [periplasm] => Efavirenz Glucuronide [cytoplasm] + H+ [cytoplasm]

353. beta-glucuronidase reaction product export Efavirenz, periplasmatic
   Efavirenz [cytoplasm] => Efavirenz [periplasm]

354. Efavirenz diffusion extracellular to periplasm
   Efavirenz [extracellular] <=> Efavirenz [periplasm]

355. Eltrombopag Glucuronide (M2) diffusion extracellular to periplasm
   Eltrombopag Glucuronide (M2) [extracellular] <=> Eltrombopag Glucuronide (M2) [periplasm]

356. Glucuronate transport in via proton symport Eltrombopag Glucuronide (M2), periplasmatic
   Eltrombopag Glucuronide (M2) [periplasm] + H+ [periplasm] => Eltrombopag Glucuronide (M2) [cytoplasm] + H+ [cytoplasm]

357. Eltrombopag M3 (Glucuronide Conjugate) diffusion extracellular to periplasm
   Eltrombopag M3 (Glucuronide Conjugate) [extracellular] <=> Eltrombopag M3 (Glucuronide Conjugate) [periplasm]

358. Glucuronate transport in via proton symport Eltrombopag M3 (Glucuronide Conjugate), periplasmatic
   Eltrombopag M3 (Glucuronide Conjugate) [periplasm] + H+ [periplasm] => Eltrombopag M3 (Glucuronide Conjugate) [cytoplasm] + H+ [cytoplasm]

359. Eltrombopag M4 (Glucuronide Conjugate) diffusion extracellular to periplasm
   Eltrombopag M4 (Glucuronide Conjugate) [extracellular] <=> Eltrombopag M4 (Glucuronide Conjugate) [periplasm]

360. Glucuronate transport in via proton symport Eltrombopag M4 (Glucuronide Conjugate), periplasmatic
   Eltrombopag M4 (Glucuronide Conjugate) [periplasm] + H+ [periplasm] => Eltrombopag M4 (Glucuronide Conjugate) [cytoplasm] + H+ [cytoplasm]

361. beta-glucuronidase reaction product export Eltrombopag, periplasmatic
   Eltrombopag [cytoplasm] => Eltrombopag [periplasm]

362. Eltrombopag diffusion extracellular to periplasm
   Eltrombopag [extracellular] <=> Eltrombopag [periplasm]

363. beta-glucuronidase reaction product export estradiol, periplasmatic
   Estradiol c [cytoplasm] => Estradiol c [periplasm]

364. estradiol diffusion extracellular to periplasm
   Estradiol c [extracellular] <=> Estradiol c [periplasm]

365. beta-glucuronidase reaction product export estriol, periplasmatic
   Estriol c [cytoplasm] => Estriol c [periplasm]

366. estriol diffusion extracellular to periplasm
   Estriol c [extracellular] <=> Estriol c [periplasm]

367. estrone diffusion extracellular to periplasm
   Estrone cytosol [extracellular] <=> Estrone cytosol [periplasm]

368. beta-glucuronidase reaction product export estrone, periplasmatic
   Estrone cytosol [cytoplasm] => Estrone cytosol [periplasm]

369. etha[c] diffusion extracellular to periplasm
   Ethanolamine [extracellular] <=> Ethanolamine [periplasm]

370. Ethanolamine transport in via proton symport, periplasmatic
   Ethanolamine [periplasm] + H+ [periplasm] => Ethanolamine [cytoplasm] + H+ [cytoplasm]

371. Ezetimibe Glucuronide diffusion extracellular to periplasm
   Ezetimibe Glucuronide [extracellular] <=> Ezetimibe Glucuronide [periplasm]

372. Glucuronate transport in via proton symport Ezetimibe Glucuronide, periplasmatic
   Ezetimibe Glucuronide [periplasm] + H+ [periplasm] => Ezetimibe Glucuronide [cytoplasm] + H+ [cytoplasm]

373. beta-glucuronidase reaction product export Ezetimibe, periplasmatic
   Ezetimibe [cytoplasm] => Ezetimibe [periplasm]

374. Ezetimibe diffusion extracellular to periplasm
   Ezetimibe [extracellular] <=> Ezetimibe [periplasm]

375. Fe2+ diffusion extracellular to periplasm
   Fe2+ [extracellular] <=> Fe2+ [periplasm]

376. iron (II) transport via ABC system, periplasmatic
   ATP [cytoplasm] + Fe2+ [periplasm] + H2O [cytoplasm] => ADP [cytoplasm] + Fe2+ [cytoplasm] + H+ [cytoplasm] + phosphate [cytoplasm]

377. Fe3+ diffusion extracellular to periplasm
   Fe3+ [extracellular] <=> Fe3+ [periplasm]

378. iron (III) transport via ABC system, periplasmatic, EC 3.6.3.30
   ATP [cytoplasm] + Fe3+ [periplasm] + H2O [cytoplasm] => ADP [cytoplasm] + Fe3+ [cytoplasm] + H+ [cytoplasm] + phosphate [cytoplasm]

379. D-Fructose diffusion extracellular to periplasm
   D-Fructose [extracellular] <=> D-Fructose [periplasm]

380. D-fructose transport in via proton symport reversible, periplasmatic
   D-Fructose [periplasm] + H+ [periplasm] <=> D-Fructose [cytoplasm] + H+ [cytoplasm]

381. Fumarate diffusion extracellular to periplasm
   Fumarate [extracellular] <=> Fumarate [periplasm]

382. fumarate irreversible transport via symport, periplasmatic
   Fumarate [periplasm] + H+ [periplasm] => Fumarate [cytoplasm] + H+ [cytoplasm]

383. fluvstatin-glucuronide diffusion extracellular to periplasm
   fluvstatin-glucuronide [extracellular] <=> fluvstatin-glucuronide [periplasm]

384. Glucuronate transport in via proton symport fluvstatin-glucuronide, periplasmatic
   fluvstatin-glucuronide [periplasm] + H+ [periplasm] => fluvstatin-glucuronide [cytoplasm] + H+ [cytoplasm]

385. des-isopropyl-dihydro-fluvastatin-tetranor-glucuronide diffusion extracellular to periplasm
   des-isopropyl-dihydro-fluvastatin-tetranor-glucuronide [extracellular] <=> des-isopropyl-dihydro-fluvastatin-tetranor-glucuronide [periplasm]

386. Glucuronate transport in via proton symport des-isopropyl-dihydro-fluvastatin-tetranor-glucuronide, periplasmatic
   des-isopropyl-dihydro-fluvastatin-tetranor-glucuronide [periplasm] + H+ [periplasm] => des-isopropyl-dihydro-fluvastatin-tetranor-glucuronide [cytoplasm] + H+ [cytoplasm]

387. beta-glucuronidase reaction product export des-isopropyl-dihydro-fluvastatin-tetranor, periplasmatic
   des-isopropyl-dihydro-fluvastatin-tetranor [cytoplasm] => des-isopropyl-dihydro-fluvastatin-tetranor [periplasm]

388. des-isopropyl-dihydro-fluvastatin-tetranor diffusion extracellular to periplasm
   des-isopropyl-dihydro-fluvastatin-tetranor [extracellular] <=> des-isopropyl-dihydro-fluvastatin-tetranor [periplasm]

389. beta-glucuronidase reaction product export fluvastatin, periplasmatic
   fluvastatin [cytoplasm] => fluvastatin [periplasm]

390. fluvastatin diffusion extracellular to periplasm
   fluvastatin [extracellular] <=> fluvastatin [periplasm]

391. galacturonate transport in via proton symport, periplasmatic
   D-Galacturonate [cytoplasm] + H+ [cytoplasm] <=> D-Galacturonate [periplasm] + H+ [periplasm]

392. D-Galacturonate diffusion extracellular to periplasm
   D-Galacturonate [extracellular] <=> D-Galacturonate [periplasm]

393. D-Galactose diffusion extracellular to periplasm
   D-Galactose [extracellular] <=> D-Galactose [periplasm]

394. D-galactose transport via ABC system, periplasmatic, EC 3.6.3.17
   ATP [cytoplasm] + D-Galactose [periplasm] + H2O [cytoplasm] => ADP [cytoplasm] + D-Galactose [cytoplasm] + H+ [cytoplasm] + phosphate [cytoplasm]

395. Galactose Transport (Uniport), periplasmatic
   D-Galactose [periplasm] <=> D-Galactose [cytoplasm]

396. glycolaldehyde diffusion extracellular to periplasm
   glycolaldehyde [extracellular] <=> glycolaldehyde [periplasm]

397. Glycoaldehydye reversible transport, periplasmatic
   glycolaldehyde [periplasm] <=> glycolaldehyde [cytoplasm]

398. glucuronide-conjugate of 3-methoxy-acetaminophen diffusion extracellular to periplasm
   glucuronide-conjugate of 3-methoxy-acetaminophen [extracellular] <=> glucuronide-conjugate of 3-methoxy-acetaminophen [periplasm]

399. Glucuronate transport in via proton symport glucuronide-conjugate of 3-methoxy-acetaminophen, periplasmatic
   glucuronide-conjugate of 3-methoxy-acetaminophen [periplasm] + H+ [periplasm] => glucuronide-conjugate of 3-methoxy-acetaminophen [cytoplasm] + H+ [cytoplasm]